AGORA2 Dietzia cinnamea P4: Propanoate metabolism
Organism: Dietzia cinnamea P4
10 reactions and 36 genes.

reaction | equation | compartment | EC | gene rule | PMID
2-Hydroxybutyrate:NAD+ Oxidoreductase | 2-Hydroxybutyrate + NAD+ <-> 2-Oxobutanoate + H+ + NADH | cytosol | 1.1.1.27 | g.28335.CDS.1439 | -
Acetoacetyl Coenzyme A:Acetate Coa-Transferase | Acetoacetate + ATP + CoA -> Acetoacetyl-CoA + AMP + Diphosphate | cytosol | 6.2.1.16 | (g.28335.CDS.2286 or g.28335.CDS.2969) or (unknown gene and (g.28335.CDS.1424 or g.28335.CDS.1970 or g.28335.CDS.1236 or g.28335.CDS.2598 or g.28335.CDS.1641 or g.28335.CDS.1668 or g.28335.CDS.933 or g.28335.CDS.223 or g.28335.CDS.1629 or g.28335.CDS.48 or g.28335.CDS.886 or g.28335.CDS.2131 or g.28335.CDS.2969 or g.28335.CDS.2667 or g.28335.CDS.2286 or g.28335.CDS.1653 or g.28335.CDS.2043 or g.28335.CDS.558 or g.28335.CDS.462 or g.28335.CDS.360 or g.28335.CDS.3075 or g.28335.CDS.2436 or g.28335.CDS.2644 or g.28335.CDS.2608 or g.28335.CDS.1200)) | -
2-Methylisocitrate Dehydratase | (Z)-but-2-ene-1,2,3-tricarboxylate + H2O <-> (2S,3R)-3-hydroxybutane-1,2,3-tricarboxylate | cytosol | 4.2.1.99 | g.28335.CDS.2489 | -
methylmalonyl-CoA epimerase | (R)-methylmalonyl-CoA(5-) <-> (S)-methylmalonyl-CoA(5-) | cytosol | 5.1.99.1 | g.28335.CDS.748 | -
S 2 Methyl 3 oxopropanoyl CoA pyruvate carboxyltransferase | (S)-methylmalonyl-CoA(5-) + Pyruvate <-> Oxaloacetate + Propanoyl-CoA | cytosol | - | g.28335.CDS.2661 | -
Malonyl CoA pyruvate carboxytransferase | Malonyl-CoA + Pyruvate <-> Acetyl-CoA + Oxaloacetate | cytosol | - | g.28335.CDS.2661 | -
Phosphate acetyltransferase | phosphate + Propanoyl-CoA -> CoA + Propanoyl phosphate | cytosol | 2.3.1.8 | g.28335.CDS.175 | -
Propionate kinase | ADP + Propanoyl phosphate <-> ATP + Propionate | cytosol | 2.7.2.1 | g.28335.CDS.62 | -
Acetate Coenzyme A Ligase (ADP-Forming) | ATP + CoA + Propionate -> ADP + phosphate + Propanoyl-CoA | cytosol | 6.2.1.13 | (g.28335.CDS.496 or g.28335.CDS.2738 or g.28335.CDS.1589 or g.28335.CDS.2239) and unknown gene | -
3-Oxopropanoate:NADP+ oxidoreductase (decarboxylating, CoA-acetylating) | CoA + 3-oxopropanoate + NADP+ <-> H+ + Malonyl-CoA + NADPH | cytosol | - | g.28335.CDS.2875 | -

Genes: g.28335.CDS.1439, g.28335.CDS.2286, g.28335.CDS.2969, g.28335.CDS.1424, g.28335.CDS.1970, g.28335.CDS.1236, g.28335.CDS.2598, g.28335.CDS.1641, g.28335.CDS.1668, g.28335.CDS.933, g.28335.CDS.223, g.28335.CDS.1629, g.28335.CDS.48, g.28335.CDS.886, g.28335.CDS.2131, g.28335.CDS.2667, g.28335.CDS.1653, g.28335.CDS.2043, g.28335.CDS.558, g.28335.CDS.462, g.28335.CDS.360, g.28335.CDS.3075, g.28335.CDS.2436, g.28335.CDS.2644, g.28335.CDS.2608, g.28335.CDS.1200, g.28335.CDS.496, g.28335.CDS.2738, g.28335.CDS.1589, g.28335.CDS.2239, g.28335.CDS.2661, g.28335.CDS.2489, g.28335.CDS.748, g.28335.CDS.2875, g.28335.CDS.62, g.28335.CDS.175